Primary bile acid biosynthesis in Shigella boydii serotype 18 (strain CDC 3083-94 / BS512)
Subsystem of Path2Models BMID000000140710, a genome-scale metabolic model of Shigella boydii serotype 18 (strain CDC 3083-94 / BS512). It holds 1 reaction.
The model assigns no subsystems; reactions are grouped by the KEGG pathway of their KEGG reaction, so a group may be only a fragment of its pathway. Arrows are two-way because the pipeline did not curate directions.

1. Glycocholate amidohydrolase, EC 3.5.1.24
   glycocholate + H2O <-> glycine + cholate  (intracellular)